# Carotenoid biosynthesis - Polaromonas naphthalenivorans
KEGG pathway pna00906
Organism: Polaromonas naphthalenivorans (Prokaryotes > Bacteria > Betaproteobacteria > Polaromonas)
The steps and any description are KEGG's general ones. This genome's genes are matched to them by orthology.
Class: Metabolism > Metabolism of terpenoids and polyketides

Reactions:
Geranylgeranyl diphosphate => Prephytoene diphosphate. 2 Geranylgeranyl diphosphate <=> Diphosphate + Prephytoene diphosphate (R02065, EC 2.5.1.32). Catalysed by 15-cis-phytoene synthase: Pnap_2964.
Prephytoene diphosphate => 15-cis-Phytoene. Prephytoene diphosphate <=> Diphosphate + 15-cis-Phytoene (R04218, EC 2.5.1.32). Catalysed by 15-cis-phytoene synthase: Pnap_2964.
Prephytoene diphosphate => 15-cis-Phytoene. Prephytoene diphosphate <=> all-trans-Phytoene + Diphosphate (R07270, EC 2.5.1.32). Catalysed by 15-cis-phytoene synthase: Pnap_2964.
